Organism: Carica papaya
Source: MapMan bin assignment (PLAZA 5.0)

Genes assigned to this bin (1):
- Cpa.g.sc15.7

MapMan bin: Protein biosynthesis > organelle machinery > plastidial ribosome > small ribosomal subunit proteome > component psRPS6
Identifier: 17.7.2.2.6
Parent bin: Protein biosynthesis > organelle machinery > plastidial ribosome > small ribosomal subunit proteome
